L-methionine biosynthesis via de novo pathway in Microbispora cellulosiformans

Class: Amino-acid biosynthesis. Proteins placed by automatic annotation (unreviewed entries).

Sub-pathway: L-homoserine from L-aspartate
Step 1 of 3: aspartate kinase (EC 2.7.2.4). Genes: F5972_29825 (A0A5J5JVM6), F5972_11535 (A0A5J5K3Y4)
  L-aspartate + ATP = 4-phospho-L-aspartate + ADP [RHEA:23776]
Step 2 of 3: aspartate-semialdehyde dehydrogenase (EC 1.2.1.11). Genes: asd (F5972_11530, A0A5J5K3M2)
  L-aspartate 4-semialdehyde + phosphate + NADP(+) = 4-phospho-L-aspartate + NADPH + H(+) [RHEA:24284]
Step 3 of 3: homoserine dehydrogenase (EC 1.1.1.3). Genes: F5972_33250 (A0A5J5JSC7)
  L-homoserine + NAD(+) = L-aspartate 4-semialdehyde + NADH + H(+) [RHEA:15757]
  L-homoserine + NADP(+) = L-aspartate 4-semialdehyde + NADPH + H(+) [RHEA:15761]

Sub-pathway: L-methionine from L-homocysteine (MetE route)
Step 1 of 1: 5-methyltetrahydropteroyltriglutamate--homocysteine S-methyltransferase (EC 2.1.1.14). Genes: metE (F5972_35055, A0A5J5JTI9)
  5-methyltetrahydropteroyltri-L-glutamate + L-homocysteine = tetrahydropteroyltri-L-glutamate + L-methionine [RHEA:21196]

Sub-pathway: L-methionine from L-homocysteine (MetH route)
Step 1 of 1: methionine synthase (EC 2.1.1.13). Genes: metH (F5972_18045, A0A5J5K1D0)
  (6S)-5-methyl-5,6,7,8-tetrahydrofolate + L-homocysteine = (6S)-5,6,7,8-tetrahydrofolate + L-methionine [RHEA:11172]
